A KEGG organism pathway
Organism: Serratia bockelmannii K-L0007
The steps and any description are KEGG's general ones. This genome's genes are matched to them by orthology.
Only part of this genome's gene assignments is listed here.

## Reactions
- Pyruvate => (S)-2-Acetolactate. (S)-2-Acetolactate + CO2 <=> 2 Pyruvate (R00226, EC 2.2.1.6). Catalysed by acetolactate synthase I/II/III large subunit: ilvB (ACSJLU_000715); acetolactate synthase I/III small subunit: ilvN (ACSJLU_000714), ilvN (ACSJLU_000731).
- 2-Oxobutanoate => (S)-2-Aceto-2-hydroxybutanoate. Pyruvate + 2-Oxobutanoate <=> (S)-2-Aceto-2-hydroxybutanoate + CO2 (R08648, EC 2.2.1.6). Catalysed by acetolactate synthase I/II/III large subunit: ilvB; acetolactate synthase I/III small subunit: ilvN.
- 3-Methyl-2-oxobutanoic acid + Acetyl-CoA => alpha-Isopropylmalate. alpha-Isopropylmalate + CoA <=> Acetyl-CoA + 3-Methyl-2-oxobutanoic acid + H2O (R01213, EC 2.3.3.13). Catalysed by 2-isopropylmalate synthase: leuA (ACSJLU_000727).

This pathway is Valine, leucine and isoleucine biosynthesis - Serratia bockelmannii K-L0007.
KEGG pathway sboc00290
Class: Metabolism > Amino acid metabolism

## Modules complete in this genome
- Isoleucine biosynthesis, threonine => 2-oxobutanoate => isoleucine (M00570)
